A KEGG organism pathway
Organism: Rissa tridactyla (black-legged kittiwake) (Eukaryotes > Animals > Birds > other Neoaves)
Derived from the reference map by orthology, which does not show that the pathway is active here.

## Interactions and regulation (reference wiring, genes placed by orthology)
- MFNG/LFNG/RFNG activates and inhibits NOTCH1/NOTCH2.
- NOTCH1/NOTCH2 activates DTX1 group (DTX1, DTX4, DTX3L, DTX2, 128903198 [DTX]).
- NOTCH1/NOTCH2 is linked to RBPJ/RBPJL via Notch intracellular domain.
- RBPJ/RBPJL induces expression of HES1/HES4, HEY1/HEY2/HEYL and NRARP.
- RBPJ/RBPJL binds SNW1.
- DLL1/DLL4 activates NOTCH1/NOTCH2.
- JAG1/JAG2 activates and inhibits NOTCH1/NOTCH2.
- ADAM17 activates NOTCH1/NOTCH2.
- NUMB inhibits NOTCH1/NOTCH2.
- ITCH inhibits NOTCH1/NOTCH2 by ubiquitination.
- The complex of 128902008 [APH1] + PSEN1/PSEN2 + NCSTN activates NOTCH1/NOTCH2.
- The complex of EP300 group (EP300, CREBBP, KAT2B, KAT2A) + MAML2/MAML3/MAML1 activates RBPJ/RBPJL.
- DVL3/DVL1 inhibits NOTCH1/NOTCH2.
- SPEN inhibits RBPJ/RBPJL.
- The complex of HDAC2/HDAC1 + CTBP1/CTBP2/128916059 [CTBP] inhibits RBPJ/RBPJL.
- HES1/HES4 inhibits RBPJ/RBPJL.
- HDAC2/HDAC1 inhibits RBPJ/RBPJL.
- The complex of HDAC2/HDAC1 + CIRSR + NCOR2 inhibits RBPJ/RBPJL.
- NRARP inhibits RBPJ/RBPJL.
- ATXN1/ATXN1L inhibits RBPJ/RBPJL.

## Genes
- DVL3 (128911279): segment polarity protein dishevelled homolog DVL-3 isoform X1 [K02353]
- DVL1 (128918283): segment polarity protein dishevelled homolog DVL-1 isoform X1 [K02353]
- NOTCH1 (128917533): Notch 1 [K02599]
- CTBP1 (128910148): C-terminal-binding protein 1 isoform X1 [K04496; EC 1.1.1.428]
- CTBP2 (128911844): C-terminal-binding protein 2 isoform X1 [K04496; EC 1.1.1.428]
- 128916059: C-terminal-binding protein 2 isoform X1 [K04496; EC 1.1.1.428]
- EP300 (128905360): histone acetyltransferase p300 [K04498; EC 2.3.1.48]
- CREBBP (128914368): CREB-binding protein isoform X1 [K04498; EC 2.3.1.48]
- PSEN1 (128908359): presenilin-1 isoform X1 [K04505; EC 3.4.23.-]
- PSEN2 (128906681): presenilin-2 [K04522; EC 3.4.23.-]
- ITCH (128916846): E3 ubiquitin-protein ligase Itchy homolog isoform X1 [K05632; EC 2.3.2.26]
- MFNG (128904191): beta-1,3-N-acetylglucosaminyltransferase manic fringe isoform X1 [K05948; EC 2.4.1.222]
- LFNG (128914178): beta-1,3-N-acetylglucosaminyltransferase lunatic fringe [K05948; EC 2.4.1.222]
- RFNG (128917829): beta-1,3-N-acetylglucosaminyltransferase radical fringe [K05948; EC 2.4.1.222]
- DLL1 (128906939): delta [K06051]
- DLL4 (128909404): delta [K06051]
- JAG1 (128907509): jagged-1 [K06052]
- RBPJ (128909801): recombining binding protein suppressor of hairless [K06053]
- RBPJL (128916717): recombining binding protein suppressor of hairless [K06053]
- HES1 (128910871): hairy and enhancer of split 1 [K06054]
- HES4 (128918481): hairy and enhancer of split 1 [K06054]
- NUMB (128908241): numb [K06057]
- 128903198: LOW QUALITY PROTEIN: probable E3 ubiquitin-protein ligase DTX3 [K06058; EC 2.3.2.27]
- DTX1 (128903647): E3 ubiquitin-protein ligase DTX1 [K06058; EC 2.3.2.27]
- DTX4 (128908092): E3 ubiquitin-protein ligase DTX4 [K06058; EC 2.3.2.27]
- DTX3L (128912266): E3 ubiquitin-protein ligase DTX3L [K06058; EC 2.3.2.27]
- DTX2 (128912726): probable E3 ubiquitin-protein ligase DTX2 isoform X1 [K06058; EC 2.3.2.27]
- ADAM17 (128906738): disintegrin and metalloproteinase domain-containing protein 17 isoform X1 [K06059; EC 3.4.24.86]
- MAML2 (128906749): mastermind [K06061]
- MAML3 (128909775): mastermind [K06061]
- MAML1 (128915942): mastermind [K06061]
- KAT2B (128905002): histone acetyltransferase KAT2B isoform X1 [K06062; EC 2.3.1.48]
- KAT2A (128919110): histone acetyltransferase KAT2A [K06062; EC 2.3.1.48]
- SNW1 (128908201): SNW domain-containing protein 1 [K06063]
- NCOR2 (128917309): nuclear receptor co-repressor 2 [K06065]
- CIRSR (128912840): CBF1 interacting corepressor [K06066]
- HDAC2 (128907110): histone deacetylase 2 [K06067; EC 3.5.1.98]
- HDAC1 (128919003): histone deacetylase 1 [K06067; EC 3.5.1.98]
- NCSTN (128901061): nicastrin [K06171]
- 128902008: gamma-secretase subunit Aph-1b-like isoform X1 [K06172]
- HEY1 (128906184): hairy and enhancer of split related with YRPW motif [K09091]
- HEY2 (128907265): hairy and enhancer of split related with YRPW motif [K09091]
- HEYL (128919049): hairy and enhancer of split related with YRPW motif [K09091]
- NOTCH2 (128913672): Notch 2 [K20994]
- JAG2 (128908909): jagged-2 [K21635]
- ATXN1 (128906186): ataxin-1 [K23616]
- ATXN1L (128908732): ataxin-1 [K23616]
- SPEN (128918431): Msx2-interacting protein [K25100]
- NRARP (128917717): Notch-regulated ankyrin repeat-containing protein [K26480]

Name of this pathway: Notch signaling pathway - Rissa tridactyla (black-legged kittiwake)
KEGG pathway rtd04330
Class: Environmental Information Processing > Signal transduction
